# Oxidative phosphorylation - Planctopirus ephydatiae
KEGG pathway peh00190
Organism: Planctopirus ephydatiae (Prokaryotes > Bacteria > Planctomycetota > Planctopirus)
Genes are placed on KEGG's reference pathway by orthology. The organism may not use every step.
Class: Metabolism > Energy metabolism

Reactions
Ubiquinone + NADH + H+ => Ubiquinol + NAD+. Ubiquinone + NADH + H+ + 4 H+ <=> Ubiquinol + NAD+ + 4 H+ (R11945, EC 7.1.1.2). Catalysed by NADH-quinone oxidoreductase subunit A: ndhC_1 (Spb1_04530), ndhC_2 (Spb1_19880); NADH-quinone oxidoreductase subunit B: nqo6_1 (Spb1_04540), nqo6_2 (Spb1_31700); NADH-quinone oxidoreductase subunit C: nqo5_1 (Spb1_04550).

Compounds on the reference map, across all species
H2O; ATP; NAD+; NADH; Oxygen; ADP; Orthophosphate; Diphosphate; Succinate; H+; Fumarate; Triphosphate

Modules complete in this genome
NADH:quinone oxidoreductase, prokaryotes (M00144)
Cytochrome c oxidase, prokaryotes (M00155)
F-type ATPase, prokaryotes and chloroplasts (M00157)
